Pathway: Bacterial chemotaxis - Leptospira mgodei
KEGG pathway lmgo02030
Organism: Leptospira mgodei (Prokaryotes > Bacteria > Spirochaetota > Leptospira)
Projected from a reference pathway through KEGG orthologs, so not all of it need apply to this organism.
Only part of this genome's gene assignments is listed here.
Class: Cellular Processes > Cell motility

Chemotaxis is the process by which cells sense chemical gradients in their environment and then move towards more favorable conditions. In chemotaxis, events at the receptors control autophosphorylation of the CheA histidine kinase, and the phosphohistidine is the substrate for the response regulator CheY, which catalyzes the transfer of the phosphoryl group to a conserved aspartate. The resulting CheY-P can interact with the switch mechanism in the motor. This interaction causes a change in behavior, such as in direction or speed of rotation of flagella.

[Genes]
- AB3N62_14915: FliG C-terminal domain-containing protein [K02410]
- fliG (AB3N62_17180): flagellar motor switch protein FliG [K02410]
- fliM (AB3N62_07845): flagellar motor switch protein FliM [K02416]
- fliN (AB3N62_07790): flagellar motor switch protein FliN [K02417]
- fliN (AB3N62_12980): flagellar motor switch protein FliN [K02417]
- AB3N62_18350: methyl-accepting chemotaxis protein [K03406]
